RNA biosynthesis > RNA polymerase II-dependent transcription > transcription elongation > SPT4-SPT5 transcription elongation complex > component SPT5
Aquilegia oxysepala, MapMan bin assignment (PLAZA 5.0)

Identifier: 15.3.5.3.2
Parent bin: RNA biosynthesis > RNA polymerase II-dependent transcription > transcription elongation > SPT4-SPT5 transcription elongation complex

Genes assigned to this bin (2):
- Aqoxy3G04296
- Aqoxy5G01333
